A KEGG organism pathway
Organism: Bacillus arachidis (Prokaryotes > Bacteria > Bacilli > Bacillus)
Projected from a reference pathway through KEGG orthologs, so not all of it need apply to this organism.

## Reaction sequence 1 (genes listed for only part of it)
(1) D-Mannose => D-Mannose 6-phosphate. Reaction R01326. No gene is listed for this step.
(2) D-Mannose 6-phosphate <=> D-Mannose 1-phosphate (R01818, EC 5.4.2.8). Catalysed by mannose-1-phosphate guanylyltransferase / phosphomannomutase: QRY57_21080.
(3) D-Mannose 1-phosphate => GDP-mannose. GTP + D-Mannose 1-phosphate <=> Diphosphate + GDP-mannose (R00885, EC 2.7.7.13). Catalysed by mannose-1-phosphate guanylyltransferase / phosphomannomutase: QRY57_21080.

## Further reactions
D-Fructose 6-phosphate => D-Fructose 1,6-bisphosphate. ATP + D-Fructose 6-phosphate <=> ADP + D-Fructose 1,6-bisphosphate (R00756, EC 2.7.1.11). Catalysed by 6-phosphofructokinase 1: pfkA (QRY57_22615).
D-Fructose 1,6-bisphosphate => D-Fructose 6-phosphate. D-Fructose 1,6-bisphosphate + H2O <=> D-Fructose 6-phosphate + Orthophosphate (R00762, EC 3.1.3.11). Catalysed by fructose-1,6-bisphosphatase II: glpX (QRY57_24490), glpX (QRY57_26200).
D-Fructose 1,6-bisphosphate <=> D-Glyceraldehyde 3-phosphate. D-Fructose 1,6-bisphosphate <=> Glycerone phosphate + D-Glyceraldehyde 3-phosphate (R01068, EC 4.1.2.13). Catalysed by fructose-bisphosphate aldolase, class II: QRY57_26210.
D-Glyceraldehyde 3-phosphate <=> Glycerone phosphate (R01015, EC 5.3.1.1). Catalysed by triosephosphate isomerase (TIM): tpiA (QRY57_25085).
D-Fructose 1-phosphate <=> Glycerone phosphate + D-Glyceraldehyde (R02568, EC 4.1.2.13). Catalysed by fructose-bisphosphate aldolase, class II: QRY57_26210.
D-Fructose 1-phosphate => D-Fructose 1,6-bisphosphate. ATP + D-Fructose 1-phosphate <=> ADP + D-Fructose 1,6-bisphosphate (R13203, EC 2.7.1.56). Catalysed by 1-phosphofructokinase: pfkB (QRY57_18360).
D-Fructose => D-Fructose 1-phosphate. Protein N(pi)-phospho-L-histidine + D-Fructose <=> Protein histidine + D-Fructose 1-phosphate (R03232, EC 2.7.1.202). Catalysed by fructose PTS system EIIBC or EIIC component: QRY57_18355.
D-Allose 6-phosphate <=> D-Allulose 6-phosphate (R09030, EC 5.3.1.6). Catalysed by ribose 5-phosphate isomerase B: rpiB (QRY57_26120).

## Compounds on the reference map, across all species
D-Fructose 6-phosphate; D-Fructose; GDP-mannose; Glycerone phosphate; D-Glyceraldehyde 3-phosphate; D-Mannose; (S)-Lactate; L-Sorbose; alpha-D-Glucose; D-Mannose 6-phosphate; GDP-L-fucose; D-Fructose 1,6-bisphosphate; Mannitol; (S)-Lactaldehyde; Mannan; L-Rhamnose; D-Glyceraldehyde; D-Mannose 1-phosphate; D-Mannitol 1-phosphate; beta-D-Fructose 2,6-bisphosphate; D-Sorbitol; L-Rhamnulose; GDP-D-mannuronate; L-Fucose; D-Fructose 1-phosphate; Sorbitol 6-phosphate; L-Fuculose 1-phosphate; L-Rhamnulose 1-phosphate; GDP-4-dehydro-6-deoxy-D-mannose; Fructan; D-Allose; L-Fuconate; L-Fuculose; (Alginate)n; L-Rhamnonate; L-Rhamnofuranose; 1,4-beta-D-Mannan; Sorbose 1-phosphate; D-Allose 6-phosphate; GDP-6-deoxy-D-talose; L-Fucose 1-phosphate; L-Rhamnono-1,4-lactone; GDP-6-deoxy-D-mannose; beta-D-Fructose 2-phosphate; 2-Dehydro-3-deoxy-L-fuconate; 2-Dehydro-3-deoxy-L-rhamnonate; (beta-D-Mannuronate)n; Oligouronide with 4-deoxy-alpha-L-erythro-hex-4-enopyranuronosyl group; ADP-mannose; 2-(alpha-D-Mannosyl)-3-phosphoglycerate; 2-O-(alpha-D-Mannosyl)-D-glycerate; L-Fucono-1,5-lactone; D-Allulose 6-phosphate; 2,4-Diketo-3-deoxy-L-fuconate; beta-L-Fucopyranose

The pathway described above: Fructose and mannose metabolism - Bacillus arachidis
KEGG pathway bard00051
Class: Metabolism > Carbohydrate metabolism

## Related pathways
Glycolysis / Gluconeogenesis; Galactose metabolism; Ascorbate and aldarate metabolism; Amino sugar and nucleotide sugar metabolism; Pyruvate metabolism
